# Fructose and mannose metabolism - Candidatus Nanopusillus acidilobi
KEGG pathway naa00051
Organism: Candidatus Nanopusillus acidilobi (Prokaryotes > Archaea > Nanobdellota > Nanopusillus)
Derived from the reference map by orthology, which does not show that the pathway is active here.
Only part of this genome's gene assignments is listed here.
Class: Metabolism > Carbohydrate metabolism

## GDP-Man biosynthesis, Fru-6P => GDP-Man (module M01000, partly present)
1. D-Fructose 6-phosphate <=> D-Mannose 6-phosphate. D-Mannose 6-phosphate <=> D-Fructose 6-phosphate (R00772, EC 5.3.1.8). Catalysed by glucose/mannose-6-phosphate isomerase: Nps_02535.
2. D-Mannose 6-phosphate <=> D-Mannose 1-phosphate. Reaction R01818.
3. D-Mannose 1-phosphate => GDP-mannose. GTP + D-Mannose 1-phosphate <=> Diphosphate + GDP-mannose (R00885, EC 2.7.7.13). Catalysed by mannose-1-phosphate guanylyltransferase: Nps_01670.

## Further reactions
* D-Fructose 1,6-bisphosphate => D-Fructose 6-phosphate. D-Fructose 1,6-bisphosphate + H2O <=> D-Fructose 6-phosphate + Orthophosphate (R00762, EC 3.1.3.11). Catalysed by fructose 1,6-bisphosphate aldolase/phosphatase: Nps_00275.
* D-Fructose 1,6-bisphosphate <=> D-Glyceraldehyde 3-phosphate. D-Fructose 1,6-bisphosphate <=> Glycerone phosphate + D-Glyceraldehyde 3-phosphate (R01068, EC 4.1.2.13). Catalysed by fructose 1,6-bisphosphate aldolase/phosphatase: Nps_00275.
* D-Glyceraldehyde 3-phosphate <=> Glycerone phosphate (R01015, EC 5.3.1.1). Catalysed by triosephosphate isomerase (TIM): Nps_02460.
* D-Fructose 1-phosphate <=> Glycerone phosphate + D-Glyceraldehyde (R02568, EC 4.1.2.13). Catalysed by fructose 1,6-bisphosphate aldolase/phosphatase: Nps_00275.
